A KEGG organism pathway
Organism: Salimicrobium jeotgali (Prokaryotes > Bacteria > Bacilli > Salimicrobium)
Derived from the reference map by orthology, which does not show that the pathway is active here.

[Reactions]
  Chloroacetic acid => Glycolate. Chloroacetic acid + H2O <=> Glycolate + Hydrochloric acid (R05287, EC 3.8.1.2). Catalysed by 2-haloacid dehalogenase: AAV35_008810.
  4-Chlorocatechol => 5-Chloro-2-hydroxymuconic semialdehyde. 4-Chlorocatechol + Oxygen <=> 5-Chloro-2-hydroxymuconic semialdehyde (R05406, EC 1.13.11.2). Catalysed by catechol 2,3-dioxygenase: AAV35_000790.

The pathway described above: Chlorocyclohexane and chlorobenzene degradation - Salimicrobium jeotgali
KEGG pathway sje00361
Class: Metabolism > Xenobiotics biodegradation and metabolism
